Organism: Enterococcus thailandicus. Proteins placed by automatic annotation (unreviewed entries).

Sub-pathway: 5,6,7,8-tetrahydrofolate from 7,8-dihydrofolate
Step 1 of 1: dihydrofolate reductase (EC 1.5.1.3). Genes: A6E74_10515 (A0A179EPN4), A6E74_08795 (A0A179EPN7)
  (6S)-5,6,7,8-tetrahydrofolate + NADP(+) = 7,8-dihydrofolate + NADPH + H(+) [RHEA:15009]

Pathway: tetrahydrofolate biosynthesis (cofactor biosynthesis) in Enterococcus thailandicus.
